Organism: Polaribacter atrinae. Proteins placed by automatic annotation (unreviewed entries).

Member: tRNA-guanosine(34) preQ1 transglycosylase (EC 2.4.2.29). Genes: tgt (LPB303_14405, A0A176T4I0)
  7-aminomethyl-7-carbaguanine + guanosine(34) in tRNA = 7-aminomethyl-7-carbaguanosine(34) in tRNA + guanine [RHEA:24104]
Member: S-adenosylmethionine:tRNA ribosyltransferase-isomerase (EC 2.4.99.17). Genes: queA (LPB303_05505, A0A176TD36)
  7-aminomethyl-7-carbaguanosine(34) in tRNA + S-adenosyl-L-methionine = epoxyqueuosine(34) in tRNA + adenine + L-methionine + 2 H(+) [RHEA:32155]

Pathway: tRNA-queuosine biosynthesis (trna modification) in Polaribacter atrinae.
